Organism: Triticum aestivum
Source: MapMan bin assignment (PLAZA 5.0)

Component ELF7/PAF1 (6):
LOC123059779, LOC123068194, LOC123076750, LOC123147263, LOC123155727, LOC123164491

Component VIP4/LEO1 (5):
LOC123045119, LOC123052955, LOC123105068, LOC123122878, LOC123188845

Component VIP5/RTF1 (3):
- LOC123102640 (protein RTF1 homolog)
- LOC123110823 (protein RTF1 homolog)
- LOC123119827 (protein RTF1 homolog)

Component VIP6/CTR9 (4):
- LOC123128479 (protein CTR9 homolog)
- LOC123138363 (protein CTR9 homolog)
- LOC123145603 (protein CTR9 homolog)
- TraesCS6B03G0728300

Component CDC73/PHP (7):
- LOC123090603 (protein CDC73 homolog)
- TraesCS1D03G0473600
- TraesCS4A03G0261800
- LOC123095641 (protein CDC73 homolog)
- TraesCS3D03G1148300
- TraesCS2D03G0861100
- LOC123087331 (protein CDC73 homolog)

Component VIP3/SKI8 (3):
LOC123086161, LOC123091792, LOC123096857

MapMan bin: RNA biosynthesis > RNA polymerase II-dependent transcription > transcription elongation > PAF1C transcription initiation and elongation complex
Identifier: 15.3.5.1
Parent bin: RNA biosynthesis > RNA polymerase II-dependent transcription > transcription elongation
Child terms with annotated genes: RNA biosynthesis > RNA polymerase II-dependent transcription > transcription elongation > PAF1C transcription initiation and elongation complex > component ELF7/PAF1 (6); RNA biosynthesis > RNA polymerase II-dependent transcription > transcription elongation > PAF1C transcription initiation and elongation complex > component VIP4/LEO1 (5); RNA biosynthesis > RNA polymerase II-dependent transcription > transcription elongation > PAF1C transcription initiation and elongation complex > component VIP5/RTF1 (3); RNA biosynthesis > RNA polymerase II-dependent transcription > transcription elongation > PAF1C transcription initiation and elongation complex > component VIP6/CTR9 (4); RNA biosynthesis > RNA polymerase II-dependent transcription > transcription elongation > PAF1C transcription initiation and elongation complex > component CDC73/PHP (7); RNA biosynthesis > RNA polymerase II-dependent transcription > transcription elongation > PAF1C transcription initiation and elongation complex > component VIP3/SKI8 (3)
